L-phenylalanine biosynthesis in Marisediminicola antarctica

Class: Amino-acid biosynthesis. Proteins placed by automatic annotation (unreviewed entries).

Sub-pathway: phenylpyruvate from prephenate
Step 1 of 1: prephenate dehydratase (EC 4.2.1.51). Genes: BHD05_01085 (A0A7L5AR83)
  prephenate + H(+) = 3-phenylpyruvate + CO2 + H2O [RHEA:21648]
